1,6-anhydro-N-acetylmuramate degradation in Agromyces atrinae

Class: Amino-sugar metabolism. Proteins placed by automatic annotation (unreviewed entries).

Member: anhydro-N-acetylmuramic acid kinase (EC 2.7.1.170). Genes: anmK (ESP50_03890, A0A4Q2M7T2)
  1,6-anhydro-N-acetyl-beta-muramate + ATP + H2O = N-acetyl-D-muramate 6-phosphate + ADP + H(+) [RHEA:24952]
